L-arginine biosynthesis in Christiangramia gaetbulicola

Class: Amino-acid biosynthesis. Proteins placed by automatic annotation (unreviewed entries).

Sub-pathway: N(2)-acetyl-L-ornithine from L-glutamate
Step 2 of 4: acetylglutamate kinase (EC 2.7.2.8). Genes: argB (C8P64_2964, A0A2T6AFE7)
  N-acetyl-L-glutamate + ATP = N-acetyl-L-glutamyl 5-phosphate + ADP [RHEA:14629]
Step 3 of 4: N-acetyl-gamma-glutamyl-phosphate reductase (EC 1.2.1.38). Genes: argC (C8P64_2960, A0A2T6AFE1)
  N-acetyl-L-glutamate 5-semialdehyde + phosphate + NADP(+) = N-acetyl-L-glutamyl 5-phosphate + NADPH + H(+) [RHEA:21588]

Sub-pathway: carbamoyl phosphate from bicarbonate
Step 1 of 1: carbamoyl-phosphate synthase (glutamine-hydrolyzing) (EC 6.3.5.5). Genes: carA (C8P64_2418, A0A2T6ADV8)
  hydrogencarbonate + L-glutamine + 2 ATP + H2O = carbamoyl phosphate + L-glutamate + 2 ADP + phosphate + 2 H(+) [RHEA:18633]
  L-glutamine + H2O = L-glutamate + NH4(+) [RHEA:15889]

Sub-pathway: L-arginine from L-ornithine and carbamoyl phosphate
Step 3 of 3: argininosuccinate lyase (EC 4.3.2.1). Genes: argH (C8P64_2966, A0A2T6AFH9)
  2-(N(omega)-L-arginino)succinate = fumarate + L-arginine [RHEA:24020]

Not placed at a step:
Member: N-succinylornithine carbamoyltransferase (EC 2.1.3.11). Genes: argF' (C8P64_2963, A0A2T6AFE3)
  N(2)-succinyl-L-ornithine + carbamoyl phosphate = N(2)-succinyl-L-citrulline + phosphate + H(+) [RHEA:25884]
Other members. Genes: C8P64_2959 (A0A2T6AFF9)
